Organism: Albimonas pacifica. Proteins placed by automatic annotation (unreviewed entries).

Sub-pathway: dUMP from dCTP (dUTP route)
Step 2 of 2: dUTP diphosphatase (EC 3.6.1.23). Genes: dut (SAMN05216258_104325, A0A1I3FJH0)
  dUTP + H2O = dUMP + diphosphate + H(+) [RHEA:10248]

Pathway: dUMP biosynthesis (pyrimidine metabolism) in Albimonas pacifica.
